Regulon: augustus_masked-scaffold20-abinit-gene-1.13 targets
Species: Eragrostis tef
Database: PlantRegMap
Method: promoter motif matches that lie in conserved elements or pass the FunTFBS conservation filter

Targets with a functional binding site (FunTFBS) (15):
augustus_masked-scaffold146-abinit-gene-1.0, maker-scaffold105-augustus-gene-0.32, maker-scaffold13917-augustus-gene-0.8, snap_masked-scaffold4270-abinit-gene-1.9, maker-scaffold13571-snap-gene-0.17, maker-scaffold9972-snap-gene-0.50, maker-scaffold3063-snap-gene-0.63, augustus_masked-scaffold3639-abinit-gene-0.4, maker-scaffold68-snap-gene-0.34, augustus_masked-scaffold10002-abinit-gene-0.2, maker-scaffold1002-snap-gene-0.25, maker-scaffold2281-augustus-gene-0.33, maker-scaffold8859-snap-gene-0.34, augustus_masked-scaffold2261-abinit-gene-0.13, maker-scaffold8186-augustus-gene-0.42

Targets with a motif in a conserved element (37):
augustus_masked-scaffold1336-abinit-gene-1.3, augustus_masked-scaffold4-abinit-gene-1.8, augustus_masked-scaffold629-abinit-gene-0.12, augustus_masked-scaffold6989-abinit-gene-0.3, maker-scaffold10638-snap-gene-0.49, maker-scaffold1087-snap-gene-0.51, maker-scaffold110-augustus-gene-1.31, maker-scaffold11487-augustus-gene-0.8, maker-scaffold1191-augustus-gene-0.40, maker-scaffold1277-augustus-gene-0.27, maker-scaffold1314-augustus-gene-0.20, maker-scaffold1327-snap-gene-0.29, maker-scaffold1538-augustus-gene-1.12, maker-scaffold16240-augustus-gene-0.12, maker-scaffold21-augustus-gene-4.46, maker-scaffold2395-augustus-gene-1.27, maker-scaffold2705-augustus-gene-1.28, maker-scaffold2987-snap-gene-0.41, maker-scaffold3793-augustus-gene-0.19, maker-scaffold3795-augustus-gene-1.61, maker-scaffold390-snap-gene-0.38, maker-scaffold3958-augustus-gene-2.29, maker-scaffold4851-snap-gene-0.40, maker-scaffold4983-augustus-gene-0.27, maker-scaffold5014-augustus-gene-0.35,
maker-scaffold5640-snap-gene-0.33, maker-scaffold5674-augustus-gene-1.31, maker-scaffold5674-snap-gene-1.36, maker-scaffold610-augustus-gene-2.52, maker-scaffold6163-augustus-gene-0.27, maker-scaffold6409-snap-gene-0.37, maker-scaffold7999-augustus-gene-0.23, maker-scaffold9268-snap-gene-0.44, snap_masked-scaffold100-abinit-gene-0.11, snap_masked-scaffold10390-abinit-gene-0.9, snap_masked-scaffold2638-abinit-gene-0.23, snap_masked-scaffold404-abinit-gene-3.20
